Pathway: Butanoate metabolism - Turicibacter sanguinis
KEGG pathway tsg00650
Organism: Turicibacter sanguinis (Prokaryotes > Bacteria > other Bacillota > Turicibacter)
The steps and any description are KEGG's general ones. This genome's genes are matched to them by orthology.
Class: Metabolism > Carbohydrate metabolism

## Reactions
* Pyruvate => Acetyl-CoA. Acetyl-CoA + Formate <=> CoA + Pyruvate (R00212, EC 2.3.1.54). Catalysed by formate C-acetyltransferase: pflB (HLK68_04435).
* Pyruvate => Acetyl-CoA. 2 Reduced ferredoxin + Acetyl-CoA + CO2 + 2 H+ <=> 2 Oxidized ferredoxin + Pyruvate + CoA (R01196, EC 1.2.7.1). Catalysed by pyruvate-ferredoxin/flavodoxin oxidoreductase: nifJ (HLK68_09370).
* Butanal => Butanoyl-CoA. Butanal + CoA + NAD+ <=> Butanoyl-CoA + NADH + H+ (R01172, EC 1.2.1.10). Catalysed by acetaldehyde dehydrogenase / alcohol dehydrogenase: adhE (HLK68_03795), adhE (HLK68_09715).
